Bacterial cellulose biosynthesis in Frateuria aurantia DSM 6220

Class: Glycan metabolism. Proteins placed by automatic annotation (unreviewed entries).

Member: cellulose synthase (UDP-forming) (EC 2.4.1.12). Genes: Fraau_2354 (H8L5X8), Fraau_2363 (H8L5Y7)
  [(1->4)-beta-D-glucosyl](n) + UDP-alpha-D-glucose = [(1->4)-beta-D-glucosyl](n+1) + UDP + H(+) [RHEA:19929]
Other members. Genes: Fraau_2351 (H8L5X5), Fraau_2353 (H8L5X7), Fraau_2364 (H8L5Y8)
